Organism: Didymella exigua CBS 183.55. Proteins placed by automatic annotation (unreviewed entries).

Other members. Genes: M421DRAFT_397357 (A0A6A5RI48)

Pathway: protein lipoylation via exogenous pathway (protein modification) in Didymella exigua CBS 183.55.
